A KEGG organism pathway
Organism: Propithecus coquereli (Coquerel's sifaka) (Eukaryotes > Animals > Mammals > Primates)
The steps and any description are KEGG's general ones. This genome's genes are matched to them by orthology.

[Interactions and regulation (reference wiring, genes placed by orthology)]
* Key: -> activation, -| inhibition, => induced expression, =| repressed expression, --- binding, -+- dissociation, ..> indirect effect, -/- lost interaction, ... state change.
* FABP2 --- Fatty acid
* FABP1 --- Fatty acid

[Genes]
* ACAT2 (105812391): acetyl-CoA acetyltransferase, cytosolic [K00626; EC 2.3.1.9]
* ACAT1 (105822278): acetyl-CoA acetyltransferase, mitochondrial [K00626; EC 2.3.1.9]
* PLA2G10 (105813141): group 10 secretory phospholipase A2 [K01047; EC 3.1.1.4]
* PLA2G1B (105815035): phospholipase A2 [K01047; EC 3.1.1.4]
* 105818229: group XIIA secretory phospholipase A2 [K01047; EC 3.1.1.4]
* PLA2G2C (105820440): putative inactive group IIC secretory phospholipase A2 [K01047; EC 3.1.1.4]
* PLA2G2D (105820441): group IID secretory phospholipase A2 [K01047; EC 3.1.1.4]
* 105820449: group IIE secretory phospholipase A2 [K01047; EC 3.1.1.4]
* PLA2G5 (105820452): calcium-dependent phospholipase A2 [K01047; EC 3.1.1.4]
* PLA2G2F (105820453): group IIF secretory phospholipase A2 [K01047; EC 3.1.1.4]
* PLA2G3 (105821280): group 3 secretory phospholipase A2 [K01047; EC 3.1.1.4]
* PLA2G12B (105825456): group XIIB secretory phospholipase A2-like protein isoform X1 [K01047; EC 3.1.1.4]
* PLPP3 (105806336): lipid phosphate phosphohydrolase 3 [K01080; EC 3.1.3.4, 3.1.3.113, 3.1.3.114, 3.1.3.115]
* PLPP2 (105811303): lipid phosphate phosphohydrolase 2 isoform X1 [K01080; EC 3.1.3.4, 3.1.3.113, 3.1.3.114, 3.1.3.115]
* PLPP1 (105819121): lipid phosphate phosphohydrolase 1 isoform X1 [K01080; EC 3.1.3.4, 3.1.3.113, 3.1.3.114, 3.1.3.115]
* ABCA1 (105805614): ATP-binding cassette, subfamily A (ABC1), member 1 [K05641]
* ABCG5 (105818011): ATP-binding cassette, subfamily G (WHITE), member 5 (sterolin 1) [K05683]
* ABCG8 (105818010): ATP-binding cassette, subfamily G (WHITE), member 8 (sterolin 2) [K05684]
* CD36 (105815203): platelet glycoprotein 4 isoform X1 [K06259]
* SLC27A4 (105806655): long-chain fatty acid transport protein 4 [K08745; EC 6.2.1.-]
* SLC27A1 (105818201): long-chain fatty acid transport protein 1 [K08745; EC 6.2.1.-]
* FABP1 (105810253): fatty acid-binding protein, liver [K08750]
* FABP2 (105811244): fatty acid-binding protein, intestinal [K08751]
* APOA1 (105821609): apolipoprotein A-I [K08757]
* APOA4 (105821596): apolipoprotein A-IV [K08760]
* DGAT1 (105813402): diacylglycerol O-acyltransferase 1 [K11155; EC 2.3.1.20, 2.3.1.75, 2.3.1.76]
* DGAT2 (105811518): diacylglycerol O-acyltransferase 2 [K11160; EC 2.3.1.20, 2.3.1.75]
* CEL (105806508): LOW QUALITY PROTEIN: bile salt-activated lipase [K12298; EC 3.1.1.3, 3.1.1.13]
* AGPAT2 (105810621): 1-acyl-sn-glycerol-3-phosphate acyltransferase beta [K13509; EC 2.3.1.51]
* AGPAT1 (105817856): 1-acyl-sn-glycerol-3-phosphate acyltransferase alpha isoform X1 [K13509; EC 2.3.1.51]
* SCARB1 (105825562): scavenger receptor class B member 1 [K13885]
* PNLIP (105825972): pancreatic triacylglycerol lipase [K14073; EC 3.1.1.3]
* PNLIPRP1 (105826001): LOW QUALITY PROTEIN: inactive pancreatic lipase-related protein 1 [K14074; EC 3.1.1.3]
* PNLIPRP2 (105825970): LOW QUALITY PROTEIN: pancreatic lipase-related protein 2 [K14075; EC 3.1.1.3]
* LIPF (105822693): gastric triacylglycerol lipase isoform X1 [K14452; EC 3.1.1.3]
* GOT2 (105813200): aspartate aminotransferase, mitochondrial [K14455; EC 2.6.1.1]
* MOGAT3 (105826034): 2-acylglycerol O-acyltransferase 3 [K14456; EC 2.3.1.20, 2.3.1.22]
* MOGAT2 (105811395): 2-acylglycerol O-acyltransferase 2 [K14457; EC 2.3.1.22]
* CLPS (105812217): colipase [K14460]
* NPC1L1 (105812501): Niemann-Pick C1-like protein 1 [K14461]
* APOB (105817387): apolipoprotein B-100 [K14462]
* MTTP (105807648): microsomal triglyceride transfer protein large subunit [K14463]

This pathway is Fat digestion and absorption - Propithecus coquereli (Coquerel's sifaka).
KEGG pathway pcoq04975
Class: Organismal Systems > Digestive system
